# CTNNBL1
Organism: Homo sapiens
Evidence: text mining, prediction, high-throughput screens or automatic expansion of pathway diagrams; not curated as such by hand
Identifier: Q8WYA6
Protein name: Beta-catenin-like protein 1

Text-mined or predicted regulation:
1. AR (Androgen receptor) regulates transcription of CTNNBL1 [HTRIdb, ReMap, DoRothEA confidence D; PMID 20610535]
2. E2F4 (Transcription factor E2F4) regulates transcription of CTNNBL1 [HTRIdb, PAZAR, DoRothEA confidence D; PMID 17531812]
3. Transcription factors without a cited paper, each regulates transcription of CTNNBL1: AHR, GATA1, GATA2, HMBOX1, HOXA9, NFE2, NFKB1, NFKB2, PBX2, RELB, SIX2, SMAD4, TFDP1, ZNF592 [ReMap, DoRothEA confidence D]; ATF3 [ENCODE-proximal]; CEBPA, TAL1 [PAZAR, ReMap, DoRothEA confidence B]; CTCF, EGR1, ESR1, ETS1, FOS, FOXA1, HNF4A, MITF, RUNX1, SPI1, STAT1, TFAP2C [PAZAR, DoRothEA confidence D]; GATA3 [JASPAR, PAZAR, DoRothEA confidence C]